489.7 (emmamglass/ProbioticsAndWomensHealth): Pentose and glucuronate interconversions
Organism: Neisseria polysaccharea
3 reactions and 3 genes.
The model file names no subsystems; reactions are grouped by the subsystem or pathway that their identifiers have in BiGG, VMH, KEGG or MetaCyc, so a group may be only a fragment of its pathway.
Identifiers like nmd:NMBG2136_0576 are KEGG genes, often of other species, which seem to stand in for this genome's matching genes.

- UTP + Glucose-1-phosphate <=> UDP-glucose + PPi in the cytosol. GALU (EC 2.7.7.9), encoded by nmd:NMBG2136_0576.
- D-Altronate + NAD <=> D-Tagaturonate + NADH + H+ in the cytosol. D-Altronate:NAD+ 3-oxidoreductase (EC 1.1.1.58), encoded by sbu:SpiBuddy_3010.
- 2-keto-3-deoxygluconate + NAD <=> 2,5-Diketo-3-deoxy-D-gluconate + NADH + H+ in the cytosol. 2-Dehydro-3-deoxy-D-gluconate:NAD+ 5-oxidoreductase (EC 1.1.1.125, 1.1.1.127), encoded by aey:CDG81_07395.